Organism: Spongiactinospora gelatinilytica. Proteins placed by automatic annotation (unreviewed entries).

Sub-pathway: cob(II)yrinate a,c-diamide from precorrin-2 (aerobic route)
Step 9 of 10: hydrogenobyrinic acid a,c-diamide synthase (glutamine-hydrolyzing) (EC 6.3.5.9). Genes: cobB (C1I98_31735, A0A2W2F2Q8)
  hydrogenobyrinate + 2 L-glutamine + 2 ATP + 2 H2O = hydrogenobyrinate a,c-diamide + 2 L-glutamate + 2 ADP + 2 phosphate + 2 H(+) [RHEA:12544]

Sub-pathway: adenosylcobalamin from cob(II)yrinate a,c-diamide
Step 2 of 7: corrinoid adenosyltransferase (EC 2.5.1.17). Genes: C1I98_16750 (A0A2W2G9E4)
  2 cob(II)alamin + reduced [electron-transfer flavoprotein] + 2 ATP = 2 adenosylcob(III)alamin + 2 triphosphate + oxidized [electron-transfer flavoprotein] + 3 H(+) [RHEA:28671]
  2 cob(II)yrinate a,c diamide + reduced [electron-transfer flavoprotein] + 2 ATP = 2 adenosylcob(III)yrinate a,c-diamide + 2 triphosphate + oxidized [electron-transfer flavoprotein] + 3 H(+) [RHEA:11528]
Step 5 of 7: adenosylcobinamide-phosphate guanylyltransferase (EC 2.7.7.62); adenosylcobinamide kinase (EC 2.7.1.156). Genes: C1I98_04310 (A0A2W2HUI8)
  adenosylcob(III)inamide phosphate + GTP + H(+) = adenosylcob(III)inamide-GDP + diphosphate [RHEA:22712]
  adenosylcob(III)inamide + GTP = adenosylcob(III)inamide phosphate + GDP + H(+) [RHEA:15765]
  adenosylcob(III)inamide + ATP = adenosylcob(III)inamide phosphate + ADP + H(+) [RHEA:15769]
Step 5 of 7: adenosylcobinamide-phosphate guanylyltransferase (EC 2.7.7.62); adenosylcobinamide kinase (EC 2.7.1.156). Genes: C1I98_39900 (A0A2W2DRE5)
  adenosylcob(III)inamide phosphate + GTP + H(+) = adenosylcob(III)inamide-GDP + diphosphate [RHEA:22712]
  adenosylcob(III)inamide + ATP = adenosylcob(III)inamide phosphate + ADP + H(+) [RHEA:15769]
  adenosylcob(III)inamide + GTP = adenosylcob(III)inamide phosphate + GDP + H(+) [RHEA:15765]
Step 7 of 7: adenosylcobinamide-GDP ribazoletransferase (EC 2.7.8.26). Genes: cobS (C1I98_04315, A0A2W2H127)
  alpha-ribazole 5'-phosphate + adenosylcob(III)inamide-GDP = adenosylcob(III)alamin 5'-phosphate + GMP + H(+) [RHEA:23560]
  alpha-ribazole + adenosylcob(III)inamide-GDP = adenosylcob(III)alamin + GMP + H(+) [RHEA:16049]

Not placed at a step:
Other members. Genes: C1I98_39130 (A0A2W2DVK6), cobM (C1I98_34085, A0A2W2EPN8), C1I98_34080 (A0A2W2ETK0), C1I98_34090 (A0A2W2EUF2), C1I98_34100 (A0A2W2FCK9), C1I98_37330 (A0A2W2G1Y5), C1I98_34095 (A0A2W2GH64), cobQ (C1I98_22310, A0A2W2GUC5)

Pathway: adenosylcobalamin biosynthesis (cofactor biosynthesis) in Spongiactinospora gelatinilytica.
